L-arginine biosynthesis in Fusobacterium polymorphum

Class: Amino-acid biosynthesis. Proteins placed by automatic annotation (unreviewed entries).

Sub-pathway: carbamoyl phosphate from bicarbonate
Step 1 of 1: carbamoyl-phosphate synthase (glutamine-hydrolyzing) (EC 6.3.5.5). Genes: carA (CBG50_07910, A0A1Z3CI07)
  hydrogencarbonate + L-glutamine + 2 ATP + H2O = carbamoyl phosphate + L-glutamate + 2 ADP + phosphate + 2 H(+) [RHEA:18633]
  L-glutamine + H2O = L-glutamate + NH4(+) [RHEA:15889]
Step 1 of 1: carbamoyl-phosphate synthase (glutamine-hydrolyzing) (EC 6.3.5.5); carbamoyl-phosphate synthase (ammonia) (EC 6.3.4.16). Genes: carB (CBG50_07900, A0A1Z3CIT0)
  hydrogencarbonate + L-glutamine + 2 ATP + H2O = carbamoyl phosphate + L-glutamate + 2 ADP + phosphate + 2 H(+) [RHEA:18633]
  hydrogencarbonate + NH4(+) + 2 ATP = carbamoyl phosphate + 2 ADP + phosphate + 2 H(+) [RHEA:18029]
